Pathway: Phosphonate and phosphinate metabolism - Psilocybe cubensis (magic mushroom)
KEGG pathway pcub00440
Organism: Psilocybe cubensis (magic mushroom) (Eukaryotes > Fungi > Basidiomycetes > Agaricomycetes)
Derived from the reference map by orthology, which does not show that the pathway is active here.
Only part of this genome's gene assignments is listed here.
Class: Metabolism > Metabolism of other amino acids

Reactions
* CMP-2-aminoethylphosphonate => Diacylglyceryl-2-aminoethylphosphonate. CMP-2-aminoethylphosphonate + 1,2-Diacyl-sn-glycerol <=> CMP + Diacylglyceryl-2-aminoethylphosphonate (R04920, EC 2.7.8.1). Catalysed by ethanolaminephosphotransferase: JR316_0000098.
* N-Trimethyl-2-aminoethylphosphonate => CMP-N-trimethyl-2-aminoethylphosphonate. CTP + N-Trimethyl-2-aminoethylphosphonate <=> Diphosphate + CMP-N-trimethyl-2-aminoethylphosphonate (R02590, EC 2.7.7.15). Catalysed by choline-phosphate cytidylyltransferase: JR316_0010894.
